Organism: Prevotella aff. ruminicola Tc2-24. Proteins placed by automatic annotation (unreviewed entries).

Sub-pathway: (R)-pantoate from 3-methyl-2-oxobutanoate
Step 1 of 2: 3-methyl-2-oxobutanoate hydroxymethyltransferase (EC 2.1.2.11). Genes: panB (SAMN04487850_1101, A0A1I0NC05)
  (6R)-5,10-methylene-5,6,7,8-tetrahydrofolate + 3-methyl-2-oxobutanoate + H2O = 2-dehydropantoate + (6S)-5,6,7,8-tetrahydrofolate [RHEA:11824]
Step 2 of 2: 2-dehydropantoate 2-reductase (EC 1.1.1.169). Genes: SAMN04487850_1522 (A0A1I0P202)
  (R)-pantoate + NADP(+) = 2-dehydropantoate + NADPH + H(+) [RHEA:16233]

Sub-pathway: beta-alanine from L-aspartate
Step 1 of 1: aspartate 1-decarboxylase (EC 4.1.1.11). Genes: panD (SAMN04487850_1103, A0A1I0NBS7)
  L-aspartate + H(+) = beta-alanine + CO2 [RHEA:19497]

Sub-pathway: (R)-pantothenate from (R)-pantoate and beta-alanine
Step 1 of 1: pantoate--beta-alanine ligase (AMP-forming) (EC 6.3.2.1). Genes: panC (SAMN04487850_1102, A0A1I0NBJ6)
  (R)-pantoate + beta-alanine + ATP = (R)-pantothenate + AMP + diphosphate + H(+) [RHEA:10912]

Pathway: (R)-pantothenate biosynthesis (cofactor biosynthesis) in Prevotella aff. ruminicola Tc2-24.
